MapMan bin: Cellular respiration > oxidative phosphorylation > cytochrome c oxidase complex > plant-specific components > component Cox-X1
Species: Glycine max
Database: MapMan bin assignment (MapMan store resource 533)
Identifier: 2.4.5.2.1
Parent bin: Cellular respiration > oxidative phosphorylation > cytochrome c oxidase complex > plant-specific components

Genes assigned to this bin (4):
- glyma.02g259700
- LOC100789542 (uncharacterized LOC100789542)
- LOC100500345 (uncharacterized LOC100500345)
- LOC100809814 (uncharacterized LOC100809814)
